Organism: Nesterenkonia alkaliphila. Proteins placed by automatic annotation (unreviewed entries).

Sub-pathway: D-alanine from L-alanine
Step 1 of 1: alanine racemase (EC 5.1.1.1). Genes: alr (GNZ21_04410, A0A7K1UGL2)
  L-alanine = D-alanine [RHEA:20249]

Pathway: D-alanine biosynthesis (amino-acid biosynthesis) in Nesterenkonia alkaliphila.
